Gut microbiome atlas model msp_0876: Histidine metabolism
Organism: unclassified Oscillospiraceae (metagenomic species pangenome msp_0876)
5 reactions.
The model file names no subsystems; reactions are grouped by the subsystem or pathway that their identifiers have in BiGG, VMH, KEGG or MetaCyc, so a group may be only a fragment of its pathway.

- ATP + PRPP -> PPi + Phosphoribosyl-ATP in the cytosol. 1-(5-Phospho-D-ribosyl)-ATP:pyrophosphate phosphoribosyl-transferase (EC 2.4.2.17), no gene assigned.
- ATP + beta-Alanine + L-Histidine -> PPi + AMP + Carnosine in the cytosol. L-Histidine:beta-alanine ligase (AMP-forming) (EC 6.3.2.11), no gene assigned.
- H2O + L-histidinol-phosphate -> Phosphate + H+ + L-Histidinol in the cytosol. L-Histidinol-phosphate phosphohydrolase (EC 3.1.3.15), no gene assigned.
- 2-Oxoglutarate + L-histidinol-phosphate <-> L-Glutamate + imidazole acetol-phosphate in the cytosol. 5-Amino-2-oxopentanoate:2-oxoglutarate aminotransferase (EC 2.6.1.9), no gene assigned.
- ATP + beta-Alanine + 1-Methylhistidine -> PPi + AMP + Anserine in the cytosol. N(pai)-Methyl-L-histidine:beta-alanine ligase (AMP-forming) (EC 3.4.13.20, 6.3.2.11), no gene assigned.